Carbon fixation pathways in prokaryotes - Pelosinus sp. UFO1
KEGG pathway puf00720
Organism: Pelosinus sp. UFO1 (Prokaryotes > Bacteria > other Bacillota > Pelosinus)
Derived from the reference map by orthology, which does not show that the pathway is active here.
Class: Metabolism > Energy metabolism

## Phosphate acetyltransferase-acetate kinase pathway, acetyl-CoA => acetate (module M00579, complete in this genome)
(1) Acetyl-CoA <=> Acetyl phosphate. Acetyl-CoA + Orthophosphate <=> CoA + Acetyl phosphate (R00230, EC 2.3.1.8). Catalysed by phosphate acetyltransferase: UFO1_3367, UFO1_4039; putative phosphotransacetylase: UFO1_1122, UFO1_2348.
(2) Acetyl phosphate <=> Acetate. ATP + Acetate <=> ADP + Acetyl phosphate (R00315, EC 2.7.2.1). Catalysed by acetate kinase: UFO1_2057.

## Reductive acetyl-CoA pathway (Wood-Ljungdahl pathway) (module M00377, partly present)
(1) CO2 => CO. CO + H2O + 2 Oxidized ferredoxin <=> CO2 + 2 Reduced ferredoxin + 2 H+ (R07157, EC 1.2.7.4). Catalysed by anaerobic carbon-monoxide dehydrogenase catalytic subunit: UFO1_0648, UFO1_2774.
(2) From the substrate of step 1: CO2 => Formate. CO2 + Hydrogen <=> Formate (R12754, EC 1.17.98.5, 1.17.98.-). Catalysed by iron hydrogenase HydA2: UFO1_1823; FeS-containing electron transfer protein: UFO1_1822, UFO1_1824.
(3) Formate + Tetrahydrofolate => 10-Formyltetrahydrofolate. Tetrahydrofolate + Formate + ATP <=> ADP + Orthophosphate + 10-Formyltetrahydrofolate (R00943, EC 6.3.4.3). Catalysed by formate--tetrahydrofolate ligase: UFO1_3017, UFO1_4411.
(4) 10-Formyltetrahydrofolate => 5,10-Methenyltetrahydrofolate. 5,10-Methenyltetrahydrofolate + H2O <=> 10-Formyltetrahydrofolate + H+ (R01655, EC 3.5.4.9). Catalysed by methylenetetrahydrofolate dehydrogenase (NADP+) / methenyltetrahydrofolate cyclohydrolase: UFO1_3018; methenyltetrahydrofolate cyclohydrolase: UFO1_4406.
(5) 5,10-Methenyltetrahydrofolate => 5,10-Methylenetetrahydrofolate. 5,10-Methylenetetrahydrofolate + NADP+ <=> 5,10-Methenyltetrahydrofolate + NADPH (R01220, EC 1.5.1.5). Catalysed by methylenetetrahydrofolate dehydrogenase (NADP+) / methenyltetrahydrofolate cyclohydrolase: UFO1_3018.
(6) 5,10-Methylenetetrahydrofolate => 5-Methyltetrahydrofolate. 5-Methyltetrahydrofolate + NAD+ <=> 5,10-Methylenetetrahydrofolate + NADH + H+ (R07168, EC 1.5.1.54). Catalysed by methylenetetrahydrofolate reductase (NADH): UFO1_4494.
(7) CO + 5-Methyltetrahydrofolate => Tetrahydrofolate + Acetyl-CoA. Reaction R02289 then R08433 or R10243. No gene is listed for this step.

## Further reactions
Acetyl-CoA => Malonyl-CoA. ATP + Acetyl-CoA + HCO3- <=> ADP + Orthophosphate + Malonyl-CoA (R00742, EC 6.4.1.2). Catalysed by acetyl-CoA carboxylase, biotin carboxylase subunit: UFO1_2729, UFO1_4066; acetyl-CoA carboxylase biotin carboxyl carrier protein: UFO1_2732.
(S)-Methylmalonyl-CoA => (R)-Methylmalonyl-CoA. (R)-Methylmalonyl-CoA <=> (S)-Methylmalonyl-CoA (R02765, EC 5.1.99.1). Catalysed by methylmalonyl-CoA/ethylmalonyl-CoA epimerase: UFO1_2959, UFO1_3041.
(R)-Methylmalonyl-CoA <=> Succinyl-CoA (R00833, EC 5.4.99.2). Catalysed by methylmalonyl-CoA mutase, N-terminal domain: UFO1_2962, UFO1_3044; methylmalonyl-CoA mutase, C-terminal domain: UFO1_2961, UFO1_3043.
Succinate <=> Fumarate. Quinone + Succinate <=> Hydroquinone + Fumarate (R02164, EC 1.3.5.1). Catalysed by succinate dehydrogenase flavoprotein subunit: UFO1_3063; succinate dehydrogenase iron-sulfur subunit: UFO1_3062; succinate dehydrogenase cytochrome b subunit: UFO1_3064.
Fumarate <=> (S)-Malate. (S)-Malate <=> Fumarate + H2O (R01082, EC 4.2.1.2). Catalysed by fumarate hydratase subunit alpha: UFO1_3066; fumarate hydratase subunit beta: UFO1_3065; fumarate hydratase, class II: UFO1_0995.
Acetoacetyl-CoA => Acetyl-CoA. 2 Acetyl-CoA <=> CoA + Acetoacetyl-CoA (R00238, EC 2.3.1.9). Catalysed by acetyl-CoA C-acetyltransferase: UFO1_0207, UFO1_3093, UFO1_3282, UFO1_3314, UFO1_3688.
Acetyl-CoA => Pyruvate. 2 Reduced ferredoxin + Acetyl-CoA + CO2 + 2 H+ <=> 2 Oxidized ferredoxin + Pyruvate + CoA (R01196, EC 1.2.7.1, 1.2.7.11). Catalysed by 2-oxoglutarate/2-oxoacid ferredoxin oxidoreductase subunit alpha: UFO1_0960, UFO1_1000, UFO1_2346, UFO1_3233, UFO1_3586; 2-oxoglutarate/2-oxoacid ferredoxin oxidoreductase subunit beta: UFO1_0959, UFO1_1001, UFO1_2345, UFO1_3232, UFO1_3585; pyruvate-ferredoxin/flavodoxin oxidoreductase: UFO1_0264, UFO1_1062, UFO1_1353.
Acetyl-CoA => Pyruvate. Pyruvate + CoA + Oxidized flavodoxin <=> Acetyl-CoA + CO2 + Reduced flavodoxin (R10866, EC 1.2.8.1). Catalysed by pyruvate-ferredoxin/flavodoxin oxidoreductase: UFO1_0264, UFO1_1062, UFO1_1353.
Pyruvate => Phosphoenolpyruvate. ATP + Pyruvate + Orthophosphate <=> AMP + Phosphoenolpyruvate + Diphosphate (R00206, EC 2.7.9.1). Catalysed by pyruvate, orthophosphate dikinase: UFO1_4403.
Oxaloacetate => (S)-Malate. (S)-Malate + NAD+ <=> Oxaloacetate + NADH + H+ (R00342, EC 1.1.1.37). Catalysed by malate dehydrogenase: UFO1_4059.
Succinyl-CoA => 2-Oxoglutarate. 2 Reduced ferredoxin + Succinyl-CoA + CO2 + 2 H+ <=> 2 Oxidized ferredoxin + 2-Oxoglutarate + CoA (R01197, EC 1.2.7.11, 1.2.7.3). Catalysed by 2-oxoglutarate/2-oxoacid ferredoxin oxidoreductase subunit alpha: UFO1_0960, UFO1_1000, UFO1_2346, UFO1_3233, UFO1_3586; 2-oxoglutarate/2-oxoacid ferredoxin oxidoreductase subunit beta: UFO1_0959, UFO1_1001, UFO1_2345, UFO1_3232, UFO1_3585; 2-oxoglutarate ferredoxin oxidoreductase subunit delta: UFO1_0999, UFO1_2347, UFO1_3234, UFO1_3587; 2-oxoglutarate ferredoxin oxidoreductase subunit gamma: UFO1_1002, UFO1_2344, UFO1_3231, UFO1_3584.

## Modules complete in this genome
Phosphate acetyltransferase-acetate kinase pathway, acetyl-CoA => acetate (M00579)
